Organism: Acinetobacter defluvii. Proteins placed by automatic annotation (unreviewed entries).

Member: glycine hydroxymethyltransferase (EC 2.1.2.1). Genes: glyA (DJ533_13355, A0A2S2FGP0)
  (6R)-5,10-methylene-5,6,7,8-tetrahydrofolate + glycine + H2O = (6S)-5,6,7,8-tetrahydrofolate + L-serine [RHEA:15481]
Member: methylenetetrahydrofolate reductase (NADH) (EC 1.5.1.54); methylenetetrahydrofolate reductase [NAD(P)H] (EC 1.5.1.20). Genes: metF (DJ533_12915, A0A2S2FES9)
  (6S)-5-methyl-5,6,7,8-tetrahydrofolate + NAD(+) = (6R)-5,10-methylene-5,6,7,8-tetrahydrofolate + NADH + H(+) [RHEA:19821]
Member: methylenetetrahydrofolate dehydrogenase (NADP(+)) (EC 1.5.1.5); methenyltetrahydrofolate cyclohydrolase (EC 3.5.4.9). Genes: folD (DJ533_14135, A0A2S2FF84)
  (6R)-5,10-methylene-5,6,7,8-tetrahydrofolate + NADP(+) = (6R)-5,10-methenyltetrahydrofolate + NADPH [RHEA:22812]
  (6R)-5,10-methenyltetrahydrofolate + H2O = (6R)-10-formyltetrahydrofolate + H(+) [RHEA:23700]

Pathway: tetrahydrofolate interconversion (one-carbon metabolism) in Acinetobacter defluvii.
